Organism: Homo sapiens
Evidence: text mining, prediction, high-throughput screens or automatic expansion of pathway diagrams; not curated as such by hand

Text-mined or predicted regulation:
- Transcription factors without a cited paper, each regulates transcription of [this gene product]: CEBPA, CTCF, EGR1, FOS, FOXA1 [PAZAR, DoRothEA confidence D]; ETS1 [JASPAR, PAZAR, DoRothEA confidence C]; ZNF274 [ARACNe-GTEx, ReMap, DoRothEA confidence C]

Target: ZNF397
Identifier: Q8NF99
Protein name: Zinc finger protein 397